CD22
Organism: Ovis aries

Ligands in cell-cell communication lists:
ENSOARG00020011920: listed by ConnectomeDB2025; inferred from the human pair; PMID 7706301
PTPRC: listed by ConnectomeDB2025; inferred from the human pair; PMID 12115612
ST6GAL1: listed by ConnectomeDB2025; inferred from the human pair; PMID 1717156